One subsystem of EMBL GEMs Lysobacter enzymogenes C3, a genome-scale metabolic model of Lysobacter enzymogenes C3: 19 reactions and 24 genes.
The model file names no subsystems; reactions are grouped by the subsystem or pathway that their identifiers have in BiGG, VMH, KEGG or MetaCyc, so a group may be only a fragment of its pathway.

1. Alcohol dehydrogenase (ethanol, NADP), EC 1.1.1.1, 1.1.1.184, 1.1.1.2
   Ethanol + NADP+ <=> Acetaldehyde + H+ + NADPH  (cytosol)
   Genes: WP_057946200.1

2. Enolase, EC 4.2.1.11
   D-Glycerate 2-phosphate <=> H2O + Phosphoenolpyruvate  (cytosol)
   Genes: WP_057946816.1

3. Pyruvate kinase, EC 2.7.1.40
   ADP + H+ + Phosphoenolpyruvate => ATP + Pyruvate  (cytosol)
   Genes: WP_057946438.1 or WP_057946983.1

4. Pyruvate dehydrogenase, EC 2.3.1.12
   CoA + NAD+ + Pyruvate => Acetyl-CoA + CO2 + NADH  (cytosol)
   Genes: (WP_057946208.1 and WP_057949301.1 and WP_082644292.1) or (WP_057947768.1 and WP_057949301.1 and WP_082644292.1)

5. Phosphoenolpyruvate synthase, EC 2.7.9.2
   ATP + H2O + Pyruvate => AMP + 2 H+ + Phosphoenolpyruvate + Phosphate  (cytosol)
   Genes: WP_057947878.1

6. Fructose-bisphosphate aldolase, EC 4.1.2.13
   D-Fructose 1,6-bisphosphate <=> Dihydroxyacetone phosphate + Glyceraldehyde 3-phosphate  (cytosol)

7. Triose-phosphate isomerase, EC 5.3.1.1
   Dihydroxyacetone phosphate <=> Glyceraldehyde 3-phosphate  (cytosol)
   Genes: WP_057947324.1

8. Glyceraldehyde-3-phosphate dehydrogenase, EC 1.2.1.59
   Glyceraldehyde 3-phosphate + NAD+ + Phosphate <=> 3-Phospho-D-glyceroyl phosphate + H+ + NADH  (cytosol)
   Genes: WP_057946426.1

9. Phosphoglycerate kinase, EC 2.7.2.3
   3-Phospho-D-glycerate + ATP <=> 3-Phospho-D-glyceroyl phosphate + ADP  (cytosol)
   Genes: WP_057946433.1

10. Fructose-bisphosphatase, EC 3.1.3.11
   D-Fructose 1,6-bisphosphate + H2O => D-Fructose 6-phosphate + Phosphate  (cytosol)
   Genes: WP_057949690.1

11. Glucose-6-phosphate isomerase, EC 5.3.1.9
   D-Glucose 6-phosphate <=> D-Fructose 6-phosphate  (cytosol)
   Genes: WP_057948095.1

12. Hexokinase (D-glucose:ATP), EC 2.7.1.2
   ATP + D-Glucose => ADP + D-Glucose 6-phosphate + H+  (cytosol)
   Genes: WP_057947616.1 or WP_057947806.1 or WP_057949596.1

13. PEPCK re, EC 4.1.1.32
   GTP + Oxaloacetate => CO2 + GDP + Phosphoenolpyruvate  (cytosol)
   Genes: WP_057949982.1

14. Phosphoglycerate mutase, EC 5.4.2.12
   D-Glycerate 2-phosphate <=> 3-Phospho-D-glycerate  (cytosol)
   Genes: WP_057945880.1 or WP_057946695.1 or WP_082644246.1

15. 1,4-alpha-glucan branching enzyme (glycogen -> bglycogen), EC 2.4.1.18
   Glycogen => Branching glycogen  (cytosol)

16. Glycogen debranching enzyme (bglycogen -> glycogen), EC 2.4.1.18
   Branching glycogen => Glycogen  (cytosol)
   Genes: WP_057947487.1

17. Glycogen phosphorylase
   Glycogen + Phosphate => D-Glucose 1-phosphate  (cytosol)

18. Glucose-1-phosphate adenylyltransferase, EC 2.7.7.27
   ATP + D-Glucose 1-phosphate + H+ => ADPglucose + Diphosphate  (cytosol)
   Genes: WP_057947910.1

19. Glycogen synthase (ADPGlc), EC 2.4.1.21
   ADPglucose => ADP + Glycogen + H+  (cytosol)
   Genes: WP_057946306.1

Subsystem: Glycolysis / Gluconeogenesis